Organism: Blautia obeum. Proteins placed by automatic annotation (unreviewed entries).

Sub-pathway: iminoaspartate from L-aspartate (oxidase route)
Step 1 of 1: L-aspartate oxidase (EC 1.4.3.16). Genes: nadB (ROSSTS7063_02120, A0A564TXD2)
  L-aspartate + O2 = iminosuccinate + H2O2 [RHEA:25876]

Sub-pathway: nicotinate D-ribonucleotide from nicotinate
Step 1 of 1: nicotinate phosphoribosyltransferase (EC 6.3.4.21). Genes: pncB2 (ROSSTS7063_00093, A0A395X2F0)
  5-phospho-alpha-D-ribose 1-diphosphate + nicotinate + ATP + H2O = nicotinate beta-D-ribonucleotide + ADP + phosphate + diphosphate [RHEA:36163]

Sub-pathway: quinolinate from iminoaspartate
Step 1 of 1: quinolinate synthase (EC 2.5.1.72). Genes: nadA (ROSSTS7063_02123, A0A564TXL1)
  iminosuccinate + dihydroxyacetone phosphate = quinolinate + phosphate + 2 H2O + H(+) [RHEA:25888]

Sub-pathway: nicotinate D-ribonucleotide from quinolinate
Step 1 of 1: nicotinate-nucleotide diphosphorylase (carboxylating) (EC 2.4.2.19). Genes: nadC (ROSSTS7063_02121, A0A414W0N6)
  nicotinate beta-D-ribonucleotide + CO2 + diphosphate = quinolinate + 5-phospho-alpha-D-ribose 1-diphosphate + 2 H(+) [RHEA:12733]

Sub-pathway: deamido-NAD(+) from nicotinate D-ribonucleotide
Step 1 of 1: nicotinate-nucleotide adenylyltransferase (EC 2.7.7.18). Genes: nadD (ROSSTS7063_02783, A0A564UEM9)
  nicotinate beta-D-ribonucleotide + ATP + H(+) = deamido-NAD(+) + diphosphate [RHEA:22860]

Sub-pathway: NAD(+) from deamido-NAD(+) (L-Gln route)
Step 1 of 1: NAD(+) synthase (glutamine-hydrolyzing) (EC 6.3.5.1). Genes: nadE (ROSSTS7063_02655, A0A564UB74)
  deamido-NAD(+) + L-glutamine + ATP + H2O = L-glutamate + AMP + diphosphate + NAD(+) + H(+) [RHEA:24384]

Pathway: NAD(+) biosynthesis (cofactor biosynthesis) in Blautia obeum.
